D-alanine biosynthesis in Ruficoccus amylovorans

Class: Amino-acid biosynthesis. Proteins placed by automatic annotation (unreviewed entries).

Sub-pathway: D-alanine from L-alanine
Step 1 of 1: alanine racemase (EC 5.1.1.1). Genes: alr (H5P28_03280, A0A842HC58)
  L-alanine = D-alanine [RHEA:20249]
